Isopentenyl diphosphate biosynthesis via mevalonate pathway in Decorospora gaudefroyi

Class: Isoprenoid biosynthesis. Proteins placed by automatic annotation (unreviewed entries).

Sub-pathway: isopentenyl diphosphate from (R)-mevalonate
Step 1 of 3: mevalonate kinase (EC 2.7.1.36). Genes: BDW02DRAFT_570614 (A0A6A5KD43)
  (R)-mevalonate + ATP = (R)-5-phosphomevalonate + ADP + H(+) [RHEA:17065]
Step 2 of 3: phosphomevalonate kinase (EC 2.7.4.2). Genes: BDW02DRAFT_567975 (A0A6A5KIR6)
  (R)-5-phosphomevalonate + ATP = (R)-5-diphosphomevalonate + ADP [RHEA:16341]
Step 3 of 3: diphosphomevalonate decarboxylase (EC 4.1.1.33). Genes: BDW02DRAFT_523961 (A0A6A5KGE1)
  (R)-5-diphosphomevalonate + ATP = isopentenyl diphosphate + ADP + CO2 + phosphate [RHEA:23732]

Not placed at a step:
Other members. Genes: BDW02DRAFT_532550 (A0A6A5K274)
